One subsystem of EMBL GEMs Paenibacillus durus DSM 1735, a genome-scale metabolic model of Paenibacillus durus DSM 1735: 4 reactions and 3 genes.
The model file names no subsystems; reactions are grouped by the subsystem or pathway that their identifiers have in BiGG, VMH, KEGG or MetaCyc, so a group may be only a fragment of its pathway.

- 5-amino-1-(5-phospho-D-ribosyl)imidazole + H2O → 4-Amino-5-hydroxymethyl-2-methylpyrimidine + Glycolaldehyde + 0.5 O2 + Phosphate in the cytosol. 4 amino 5 hydroxymethyl 2 methylpyrimidine synthetase, encoded by WP_042206932.1.
- 2 S-Adenosyl-L-methionine + Uroporphyrinogen III → 2 S-Adenosyl-L-homocysteine + 2 H+ + Dihydrosirohydrochlorin in the cytosol. Uroporphyrinogen methyltransferase (EC 2.1.1.107), encoded by WP_042206628.1.
- Nicotinamide adenine dinucleotide + Dihydrosirohydrochlorin → H+ + Nicotinamide adenine dinucleotide - reduced + Sirohydrochlorin in the cytosol. Sirohydrochlorin dehydrogenase  NAD (EC 1.3.1.76), no gene assigned.
- Fe2+ + Sirohydrochlorin → 2 H+ + Siroheme in the cytosol. Sirohydrochlorin ferrochetalase (EC 4.99.1.4), encoded by WP_042206096.1.

Genes: WP_042206932.1, WP_042206096.1, WP_042206628.1

Subsystem: Coenzymes and prosthetic groups